A KEGG organism pathway
Organism: Paludisphaera borealis (Prokaryotes > Bacteria > Planctomycetota > Paludisphaera)
Derived from the reference map by orthology, which does not show that the pathway is active here.

[Reaction sequence 1]
(1) L-Methionine => S-Adenosyl-L-methionine. Orthophosphate + Diphosphate + S-Adenosyl-L-methionine <=> ATP + L-Methionine + H2O (R00177, EC 2.5.1.6). Catalysed by S-adenosylmethionine synthetase: metK (BSF38_02570).
(2) S-Adenosyl-L-methionine => S-Adenosyl-L-homocysteine. S-Adenosyl-L-methionine + DNA cytosine <=> S-Adenosyl-L-homocysteine + 5-Methylcytosine in DNA (R04858, EC 2.1.1.37). Catalysed by DNA (cytosine-5)-methyltransferase 1: hhaIM (BSF38_03130).
(3) S-Adenosyl-L-homocysteine => L-Homocysteine. S-Adenosyl-L-homocysteine + H2O <=> Adenosine + L-Homocysteine (R00192, EC 3.13.2.1). Catalysed by adenosylhomocysteinase: ahcY_1 (BSF38_02530), ahcY_2 (BSF38_02531).
(4) L-Serine + L-Homocysteine => L-Cystathionine. L-Serine + L-Homocysteine <=> L-Cystathionine + H2O (R01290, EC 4.2.1.22). Catalysed by cystathionine beta-synthase: cbs (BSF38_05618).

[Reaction sequence 2]
(1) L-Serine <=> O-Acetyl-L-serine. L-Serine + Acetyl-CoA <=> O-Acetyl-L-serine + CoA (R00586, EC 2.3.1.30). Catalysed by serine O-acetyltransferase: cysE (BSF38_04748).
(2) O-Acetyl-L-serine + Hydrogen sulfide => L-Cysteine. O-Acetyl-L-serine + Hydrogen sulfide <=> L-Cysteine + Acetate (R00897, EC 2.5.1.47). Catalysed by cysteine synthase: cysK1 (BSF38_00431).

[Reaction sequence 3 (genes listed for only part of it)]
(1) L-Aspartate => 4-Phospho-L-aspartate. ATP + L-Aspartate <=> ADP + 4-Phospho-L-aspartate (R00480, EC 2.7.2.4). Catalysed by aspartate kinase: BSF38_03091.
(2) 4-Phospho-L-aspartate => L-Aspartate 4-semialdehyde. L-Aspartate 4-semialdehyde + Orthophosphate + NADP+ <=> 4-Phospho-L-aspartate + NADPH + H+ (R02291, EC 1.2.1.11). Catalysed by aspartate-semialdehyde dehydrogenase: asd (BSF38_04755).
(3) L-Aspartate 4-semialdehyde <=> L-Homoserine. L-Homoserine + NAD+ <=> L-Aspartate 4-semialdehyde + NADH + H+ (R01773, EC 1.1.1.3). Catalysed by homoserine dehydrogenase: hom (BSF38_00878). Alternatively: L-Homoserine + NADP+ <=> L-Aspartate 4-semialdehyde + NADPH + H+ (R01775, EC 1.1.1.3). Catalysed by homoserine dehydrogenase: hom.
(4) L-Homoserine <=> O-Succinyl-L-homoserine. Succinyl-CoA + L-Homoserine <=> CoA + O-Succinyl-L-homoserine (R01777, EC 2.3.1.46). Catalysed by homoserine O-acetyltransferase/O-succinyltransferase: metX (BSF38_00233).
(5) O-Succinyl-L-homoserine => L-Cystathionine. Reaction R03260. No gene is listed for this step.
(6) From the product of step 3: L-Homoserine => O-Phospho-L-homoserine. Reaction R01771. No gene is listed for this step.
(7) O-Phospho-L-homoserine => L-Cystathionine. Reaction R13363. No gene is listed for this step.
(8) L-Cystathionine => L-Homocysteine. Reaction R01286. No gene is listed for this step.
(9) L-Homocysteine => L-Methionine. 5-Methyltetrahydrofolate + L-Homocysteine <=> Tetrahydrofolate + L-Methionine (R00946, EC 2.1.1.13). Catalysed by 5-methyltetrahydrofolate--homocysteine methyltransferase: yitJ (BSF38_00613), metH (BSF38_04910). Alternatively: 5-Methyltetrahydropteroyltri-L-glutamate + L-Homocysteine <=> Tetrahydropteroyltri-L-glutamate + L-Methionine (R04405, EC 2.1.1.14). Catalysed by 5-methyltetrahydropteroyltriglutamate--homocysteine methyltransferase: xecA1 (BSF38_01739), metE (BSF38_04956).

[Reaction sequence 4 (genes listed for only part of it)]
(1) L-Methionine => S-Adenosyl-L-methionine. Reaction R00177 (metK), as in step 1 of reaction sequence 1.
(2) S-Adenosyl-L-methionine => S-Adenosyl-L-homocysteine. Reaction R10404. No gene is listed for this step.
(3) S-Adenosyl-L-homocysteine => S-Ribosyl-L-homocysteine. S-Adenosyl-L-homocysteine + H2O <=> S-Ribosyl-L-homocysteine + Adenine (R00194, EC 3.2.2.9). Catalysed by adenosylhomocysteine nucleosidase: mtnN (BSF38_04486).
(4) S-Ribosyl-L-homocysteine => L-Homocysteine. Reaction R01291. No gene is listed for this step.
(5) L-Homocysteine => L-Cystathionine. Reaction R10305. No gene is listed for this step.
(6) L-Cystathionine <=> L-Cysteine. L-Cystathionine + H2O <=> L-Cysteine + Ammonia + 2-Oxobutanoate (R01001, EC 4.4.1.1). Catalysed by cystathionine gamma-lyase: metC (BSF38_05619); cystathionine gamma-lyase / homocysteine desulfhydrase: mccB (BSF38_05025).

[Further reactions]
S-Adenosylmethioninamine => 5'-Methylthioadenosine. S-Adenosylmethioninamine + Putrescine <=> 5'-Methylthioadenosine + Spermidine (R01920, EC 2.5.1.16). Catalysed by spermidine synthase: speE_3 (BSF38_05057), speE_2 (BSF38_02204).
5'-Methylthioadenosine => 5-Methylthio-D-ribose. 5'-Methylthioadenosine + H2O <=> Adenine + 5-Methylthio-D-ribose (R01401, EC 3.2.2.9). Catalysed by adenosylhomocysteine nucleosidase: mtnN.
S-Methyl-5-thio-D-ribose 1-phosphate <=> S-Methyl-5-thio-D-ribulose 1-phosphate (R04420, EC 5.3.1.23). Catalysed by methylthioribose-1-phosphate isomerase: mtnA (BSF38_05249).
Methanethiol => L-Methionine. O-Acetyl-L-homoserine + Methanethiol <=> L-Methionine + Acetate (R00651, EC 2.5.1.49). Catalysed by O-acetylhomoserine (thiol)-lyase: mdeA (BSF38_00234).
L-Homoserine => O-Acetyl-L-homoserine. Acetyl-CoA + L-Homoserine <=> CoA + O-Acetyl-L-homoserine (R01776, EC 2.3.1.31). Catalysed by homoserine O-acetyltransferase/O-succinyltransferase: metX.
O-Acetyl-L-homoserine => L-Homocysteine. O-Acetyl-L-homoserine + Hydrogen sulfide <=> L-Homocysteine + Acetate (R01287, EC 2.5.1.49). Catalysed by O-acetylhomoserine (thiol)-lyase: mdeA.
O-Acetyl-L-homoserine => L-Homocysteine. O-Acetyl-L-homoserine + Thiosulfate + Thioredoxin + H+ <=> L-Homocysteine + Sulfite + Thioredoxin disulfide + Acetate (R02026). Catalysed by O-acetylhomoserine (thiol)-lyase: mdeA.
2-Oxobutanoate <=> (S)-2-Aminobutanoate. (S)-2-Aminobutanoate + 2-Oxoglutarate <=> 2-Oxobutanoate + L-Glutamate (R10991, EC 2.6.1.42). Catalysed by branched-chain amino acid aminotransferase: ilvE_1 (BSF38_00814), ilvE_2 (BSF38_01164).
L-Cysteine <=> Pyruvate. L-Cysteine + H2O <=> Hydrogen sulfide + Pyruvate + Ammonia (R00782, EC 4.4.1.1). Catalysed by cystathionine gamma-lyase: metC; cystathionine gamma-lyase / homocysteine desulfhydrase: mccB.
L-Cysteine => 3-Sulfino-L-alanine. L-Cysteine + Oxygen <=> 3-Sulfino-L-alanine (R00893, EC 1.13.11.20). Catalysed by cysteine dioxygenase: cdoA (BSF38_01713).
3-Sulfino-L-alanine => 3-Sulfinylpyruvate. 3-Sulfino-L-alanine + 2-Oxoglutarate <=> 3-Sulfinylpyruvate + L-Glutamate (R02619, EC 2.6.1.1). Catalysed by aspartate aminotransferase: BSF38_05068.
Mercaptopyruvate => 3-Mercaptolactate. 3-Mercaptolactate + NAD+ <=> Mercaptopyruvate + NADH + H+ (R03104, EC 1.1.1.27). Catalysed by L-lactate dehydrogenase: ldh (BSF38_04535).
Mercaptopyruvate => Pyruvate. Mercaptopyruvate + Thioredoxin <=> Hydrogen sulfide + Pyruvate + Thioredoxin disulfide (R03105, EC 2.8.1.2). Catalysed by thiosulfate/3-mercaptopyruvate sulfurtransferase: sseA_1 (BSF38_00810), sseA_2 (BSF38_04067).
L-Cysteine <=> Mercaptopyruvate. L-Cysteine + 2-Oxoglutarate <=> Mercaptopyruvate + Glutamate (R00896, EC 2.6.1.1). Catalysed by aspartate aminotransferase: BSF38_05068.
L-Cysteate <=> 3-Sulfopyruvate. L-Cysteate + 2-Oxoglutarate <=> 3-Sulfopyruvate + L-Glutamate (R02433, EC 2.6.1.1). Catalysed by aspartate aminotransferase: BSF38_05068.
L-Cystine => Thiocysteine. L-Cystine + H2O <=> Pyruvate + Ammonia + Thiocysteine (R02408, EC 4.4.1.1). Catalysed by cystathionine gamma-lyase: metC; cystathionine gamma-lyase / homocysteine desulfhydrase: mccB.
L-Serine => Dehydroalanine. L-Serine <=> Dehydroalanine + H2O (R00590, EC 4.3.1.17). Catalysed by L-serine dehydratase: sdaB (BSF38_03299).
3-Phosphonooxypyruvate <=> 3-Phospho-D-glycerate. 3-Phospho-D-glycerate + NAD+ <=> 3-Phosphonooxypyruvate + NADH + H+ (R01513, EC 1.1.1.95). Catalysed by D-3-phosphoglycerate dehydrogenase / 2-oxoglutarate reductase: serA (BSF38_00051), BSF38_04668.
O-Phospho-L-serine => L-Cysteine. O-Phospho-L-serine + Hydrogen sulfide <=> L-Cysteine + Orthophosphate (R07274, EC 2.5.1.47). Catalysed by cysteine synthase: cysK1.
(2R)-3-Sulfolactate <=> 3-Sulfopyruvate. (2R)-3-Sulfolactate + NAD+ <=> 3-Sulfopyruvate + NADH + H+ (R07136, EC 1.1.1.37). Catalysed by malate dehydrogenase: mdh (BSF38_02841).

The pathway described above: Cysteine and methionine metabolism - Paludisphaera borealis
KEGG pathway pbor00270
Class: Metabolism > Amino acid metabolism

[Modules complete in this genome]
Cysteine biosynthesis, serine => cysteine (M00021)
Methionine degradation (M00035)
Cysteine biosynthesis, homocysteine + serine => cysteine (M00338)
